Pathway: Citrate cycle (TCA cycle) - Ostrinia nubilalis (European corn borer)
KEGG pathway onu00020
Organism: Ostrinia nubilalis (European corn borer) (Eukaryotes > Animals > Insects > Lepidoptera)
Genes are placed on KEGG's reference pathway by orthology. The organism may not use every step.
Class: Metabolism > Carbohydrate metabolism

[Citrate cycle (TCA cycle, Krebs cycle) (module M00009, complete in this genome)]
Step 1: Acetyl-CoA + Oxaloacetate <=> Citrate. Citrate + CoA <=> Acetyl-CoA + H2O + Oxaloacetate (R00351, EC 2.3.3.1). Catalysed by citrate synthase: kdn (135086702).
Step 2: Citrate <=> Isocitrate. Citrate <=> cis-Aconitate + H2O (R01325, EC 4.2.1.3). Catalysed by aconitate hydratase: mAcon1 (135074697), 135085312. Then: Isocitrate <=> cis-Aconitate + H2O (R01900, EC 4.2.1.3). Catalysed by aconitate hydratase: mAcon1, 135085312. Alternatively: Citrate <=> Isocitrate (R01324, EC 4.2.1.3). Catalysed by aconitate hydratase: mAcon1, 135085312.
Step 3: Isocitrate => 2-Oxoglutarate. Isocitrate + NADP+ <=> Oxalosuccinate + NADPH + H+ (R01899, EC 1.1.1.42). Catalysed by isocitrate dehydrogenase: Idh (135071730), 135082903. Then: Oxalosuccinate <=> 2-Oxoglutarate + CO2 (R00268, EC 1.1.1.42). Catalysed by isocitrate dehydrogenase: Idh, 135082903. Alternatively: Isocitrate + NADP+ <=> 2-Oxoglutarate + CO2 + NADPH + H+ (R00267, EC 1.1.1.42). Catalysed by isocitrate dehydrogenase: Idh, 135082903. Alternatively: Isocitrate + NAD+ <=> 2-Oxoglutarate + CO2 + NADH + H+ (R00709, EC 1.1.1.41). Catalysed by isocitrate dehydrogenase (NAD+): Idh3a (135079201), Idh3b (135083754), Idh3g (135085758).
Step 4: 2-Oxoglutarate + Enzyme N6-(lipoyl)lysine => [Dihydrolipoyllysine-residue succinyltransferase] S-succinyldihydrolipoyllysine. 2-Oxoglutarate + Thiamin diphosphate <=> 3-Carboxy-1-hydroxypropyl-ThPP + CO2 (R00621, EC 1.2.4.2). Catalysed by 2-oxoglutarate dehydrogenase E1 component: 135071627, Nc73EF (135088559). Then: 3-Carboxy-1-hydroxypropyl-ThPP + Enzyme N6-(lipoyl)lysine <=> [Dihydrolipoyllysine-residue succinyltransferase] S-succinyldihydrolipoyllysine + Thiamin diphosphate (R03316, EC 1.2.4.2). Catalysed by 2-oxoglutarate dehydrogenase E1 component: 135071627, Nc73EF. Alternatively: 2-Oxoglutarate + Enzyme N6-(lipoyl)lysine <=> [Dihydrolipoyllysine-residue succinyltransferase] S-succinyldihydrolipoyllysine + CO2 (R01700, EC 1.2.4.2). Catalysed by 2-oxoglutarate dehydrogenase E1 component: 135071627, Nc73EF.
Step 5: [Dihydrolipoyllysine-residue succinyltransferase] S-succinyldihydrolipoyllysine <=> Succinyl-CoA + Enzyme N6-(dihydrolipoyl)lysine. Succinyl-CoA + Enzyme N6-(dihydrolipoyl)lysine <=> CoA + [Dihydrolipoyllysine-residue succinyltransferase] S-succinyldihydrolipoyllysine (R02570, EC 2.3.1.61). Catalysed by 2-oxoglutarate dehydrogenase E2 component (dihydrolipoamide succinyltransferase): 135080896, 135086106.
Step 6: Enzyme N6-(dihydrolipoyl)lysine <=> Enzyme N6-(lipoyl)lysine. Enzyme N6-(dihydrolipoyl)lysine + NAD+ <=> Enzyme N6-(lipoyl)lysine + NADH + H+ (R07618, EC 1.8.1.4). Catalysed by dihydrolipoyl dehydrogenase: DLDH (135071087).
Step 7: Succinyl-CoA <=> Succinate. GTP + Succinate + CoA <=> GDP + Orthophosphate + Succinyl-CoA (R00432, EC 6.2.1.4). Catalysed by succinyl-CoA synthetase alpha subunit: Scsalpha1 (135081588); succinyl-CoA synthetase beta subunit: ScsbetaG (135081354), ScsbetaA (135082396). Alternatively: ITP + Succinate + CoA <=> IDP + Orthophosphate + Succinyl-CoA (R00727, EC 6.2.1.4). Catalysed by succinyl-CoA synthetase alpha subunit: Scsalpha1; succinyl-CoA synthetase beta subunit: ScsbetaG, ScsbetaA.
Step 8: Succinate <=> Fumarate. Quinone + Succinate <=> Hydroquinone + Fumarate (R02164, EC 1.3.5.1). Catalysed by succinate dehydrogenase (ubiquinone) flavoprotein subunit: SdhA (135078932), 135087107; succinate dehydrogenase (ubiquinone) iron-sulfur subunit: 135081301, SdhB (135083706); succinate dehydrogenase (ubiquinone) cytochrome b560 subunit: 135076149, 135087012; succinate dehydrogenase (ubiquinone) membrane anchor subunit: SdhD (135080493).
Step 9: Fumarate <=> (S)-Malate. (S)-Malate <=> Fumarate + H2O (R01082, EC 4.2.1.2). Catalysed by fumarate hydratase, class II: 135077972.
Step 10: (S)-Malate <=> Oxaloacetate. (S)-Malate + NAD+ <=> Oxaloacetate + NADH + H+ (R00342, EC 1.1.1.37). Catalysed by malate dehydrogenase: Mdh1 (135072675); malate dehydrogenase: 135075544, 135078939, Mdh2 (135082075).

[Pyruvate oxidation, pyruvate => acetyl-CoA (module M00307, complete in this genome)]
Step 1: Pyruvate + Thiamin diphosphate => 2-(alpha-Hydroxyethyl)thiamine diphosphate. Pyruvate + Thiamin diphosphate <=> 2-(alpha-Hydroxyethyl)thiamine diphosphate + CO2 (R00014, EC 1.2.4.1). Catalysed by pyruvate dehydrogenase E1 component subunit alpha: L(b002) (135081139); pyruvate dehydrogenase E1 component subunit beta: Pdhb (135076745).
Step 2: 2-(alpha-Hydroxyethyl)thiamine diphosphate + Enzyme N6-(lipoyl)lysine <=> [Dihydrolipoyllysine-residue acetyltransferase] S-acetyldihydrolipoyllysine + Thiamin diphosphate (R03270, EC 1.2.4.1). Catalysed by pyruvate dehydrogenase E1 component subunit alpha: L(b002); pyruvate dehydrogenase E1 component subunit beta: Pdhb.
Step 3: [Dihydrolipoyllysine-residue acetyltransferase] S-acetyldihydrolipoyllysine <=> Acetyl-CoA + Enzyme N6-(dihydrolipoyl)lysine. Acetyl-CoA + Enzyme N6-(dihydrolipoyl)lysine <=> CoA + [Dihydrolipoyllysine-residue acetyltransferase] S-acetyldihydrolipoyllysine (R02569, EC 2.3.1.12). Catalysed by pyruvate dehydrogenase E2 component (dihydrolipoyllysine-residue acetyltransferase): muc (135078910).
* Alternative to steps 1-3: Pyruvate => Acetyl-CoA. Pyruvate + CoA + NAD+ <=> Acetyl-CoA + CO2 + NADH + H+ (R00209, EC 1.2.1.104). Catalysed by pyruvate dehydrogenase E1 component subunit alpha: L(b002); pyruvate dehydrogenase E1 component subunit beta: Pdhb; dihydrolipoyl dehydrogenase: DLDH; pyruvate dehydrogenase E2 component (dihydrolipoyllysine-residue acetyltransferase): muc.
Step 4: Enzyme N6-(dihydrolipoyl)lysine <=> Enzyme N6-(lipoyl)lysine. Reaction R07618 (DLDH), as in step 6 of module M00009.

[Further reactions]
* Acetyl-CoA + Oxaloacetate <=> Citrate. ATP + Citrate + CoA <=> ADP + Orthophosphate + Acetyl-CoA + Oxaloacetate (R00352, EC 2.3.3.8). Catalysed by ATP citrate (pro-S)-lyase: ATPCL (135086232).
* Oxaloacetate => Phosphoenolpyruvate. GTP + Oxaloacetate <=> GDP + Phosphoenolpyruvate + CO2 (R00431, EC 4.1.1.32). Catalysed by phosphoenolpyruvate carboxykinase (GTP): 135082637.
* Oxaloacetate => Phosphoenolpyruvate. ITP + Oxaloacetate <=> IDP + Phosphoenolpyruvate + CO2 (R00726, EC 4.1.1.32). Catalysed by phosphoenolpyruvate carboxykinase (GTP): 135082637.

[Modules complete in this genome]
* Citrate cycle, first carbon oxidation, oxaloacetate => 2-oxoglutarate (M00010)
* Citrate cycle, second carbon oxidation, 2-oxoglutarate => oxaloacetate (M00011)
* Gluconeogenesis, oxaloacetate => fructose-6P (M00003)
* Citrate cycle (TCA cycle, Krebs cycle) (M00009)
* Pyruvate oxidation, pyruvate => acetyl-CoA (M00307)
